Pathway: Sphingolipid metabolism - Streptomyces viridosporus
KEGG pathway svd00600
Organism: Streptomyces viridosporus (Prokaryotes > Bacteria > Actinomycetota > Streptomyces)
Derived from the reference map by orthology, which does not show that the pathway is active here.
Class: Metabolism > Lipid metabolism

## Reactions
N-Acylsphingosine => Sphingosine. N-Acylsphingosine + H2O <=> Fatty acid + Sphingosine (R01494, EC 3.5.1.23). Catalysed by neutral ceramidase: CP969_29215.
Sphingosine 1-phosphate => Ethanolamine phosphate. Sphingosine 1-phosphate <=> Ethanolamine phosphate + Hexadecenal (R06516, EC 4.1.2.27). Catalysed by sphinganine-1-phosphate aldolase: CP969_04460.
Dihydroceramide => Sphinganine. Dihydroceramide + H2O <=> Fatty acid + Sphinganine (R06518, EC 3.5.1.23). Catalysed by neutral ceramidase: CP969_29215.
Sphinganine 1-phosphate => Ethanolamine phosphate. Sphinganine 1-phosphate <=> Ethanolamine phosphate + Hexadecanal (R02464, EC 4.1.2.27). Catalysed by sphinganine-1-phosphate aldolase: CP969_04460.
Phytoceramide => Phytosphingosine. Phytoceramide + H2O <=> Fatty acid + Phytosphingosine (R06528, EC 3.5.1.23). Catalysed by neutral ceramidase: CP969_29215.
Digalactosylceramide => Galactosylceramide. Digalactosylceramide + H2O <=> Galactosylceramide + D-Galactose (R04019, EC 3.2.1.22). Catalysed by alpha-galactosidase: CP969_32360.
Lactosylceramide => Glucosylceramide. Lactosylceramide + H2O <=> Glucosylceramide + D-Galactose (R03355, EC 3.2.1.23). Catalysed by beta-galactosidase: CP969_29725, CP969_30950.
Gangliotriaosylceramide-II3 sulfate => Lactosylceramide sulfate. Gangliotriaosylceramide-II3 sulfate + H2O <=> Lactosylceramide sulfate + N-Acetyl-D-galactosamine (R12963, EC 3.2.1.52). Catalysed by hexosaminidase: CP969_23965, CP969_15875.
GM4 => Galactosylceramide. Galactosylceramide + N-Acetylneuraminate <=> GM4 + H2O (R04018, EC 3.2.1.18). Catalysed by sialidase-1: CP969_30755.
Globoside => alpha-D-Galactosyl-(1->4)-beta-D-galactosyl-(1->4)-beta-D-glucosyl-(1<->1)-ceramide. alpha-D-Galactosyl-(1->4)-beta-D-galactosyl-(1->4)-beta-D-glucosyl-(1<->1)-ceramide + N-Acetyl-D-galactosamine <=> Globoside + H2O (R04184, EC 3.2.1.52). Catalysed by hexosaminidase: CP969_23965, CP969_15875.
alpha-D-Galactosyl-(1->4)-beta-D-galactosyl-(1->4)-beta-D-glucosyl-(1<->1)-ceramide => Lactosylceramide. alpha-D-Galactosyl-(1->4)-beta-D-galactosyl-(1->4)-beta-D-glucosyl-(1<->1)-ceramide + H2O <=> D-Galactose + Lactosylceramide (R03618, EC 3.2.1.22). Catalysed by alpha-galactosidase: CP969_32360.
N-Acetyl-D-galactosaminyl-(N-acetylneuraminyl)-D-galactosyl-D-glucosylceramide => GM3. N-Acetyl-D-galactosaminyl-(N-acetylneuraminyl)-D-galactosyl-D-glucosylceramide + H2O <=> GM3 + N-Acetyl-D-galactosamine (R04586, EC 3.2.1.52). Catalysed by hexosaminidase: CP969_23965, CP969_15875.
GM3 => Lactosylceramide. Lactosylceramide + N-Acetylneuraminate <=> GM3 + H2O (R03491, EC 3.2.1.18). Catalysed by sialidase-1: CP969_30755.
GA2 => Lactosylceramide. GA2 + H2O <=> Lactosylceramide + N-Acetyl-D-galactosamine (R03492, EC 3.2.1.52). Catalysed by hexosaminidase: CP969_23965, CP969_15875.
